L-histidine biosynthesis in Brevibacterium jeotgali

Class: Amino-acid biosynthesis. Proteins placed by automatic annotation (unreviewed entries).

Sub-pathway: L-histidine from 5-phospho-alpha-D-ribose 1-diphosphate
Step 1 of 9: ATP phosphoribosyltransferase (EC 2.4.2.17). Genes: hisG (BJEO58_00537, A0A2H1L2E3)
  1-(5-phospho-beta-D-ribosyl)-ATP + diphosphate = 5-phospho-alpha-D-ribose 1-diphosphate + ATP [RHEA:18473]
Step 2 of 9: phosphoribosyl-ATP diphosphatase (EC 3.6.1.31). Genes: hisE (BJEO58_00538, A0A2H1L226)
  1-(5-phospho-beta-D-ribosyl)-ATP + H2O = 1-(5-phospho-beta-D-ribosyl)-5'-AMP + diphosphate + H(+) [RHEA:22828]
Step 3 of 9: phosphoribosyl-AMP cyclohydrolase (EC 3.5.4.19); phosphoribosyl-ATP diphosphatase (EC 3.6.1.31). Genes: hisI (BJEO58_00532, A0A2H1L2L3)
  1-(5-phospho-beta-D-ribosyl)-5'-AMP + H2O = 1-(5-phospho-beta-D-ribosyl)-5-[(5-phospho-beta-D-ribosylamino)methylideneamino]imidazole-4-carboxamide [RHEA:20049]
  1-(5-phospho-beta-D-ribosyl)-ATP + H2O = 1-(5-phospho-beta-D-ribosyl)-5'-AMP + diphosphate + H(+) [RHEA:22828]
Step 4 of 9: 1-(5-phosphoribosyl)-5-[(5-phosphoribosylamino)methylideneamino]imidazole-4-carboxamide isomerase (EC 5.3.1.16). Genes: hisA (BJEO58_00936, A0A2H1L378)
  1-(5-phospho-beta-D-ribosyl)-5-[(5-phospho-beta-D-ribosylamino)methylideneamino]imidazole-4-carboxamide = 5-[(5-phospho-1-deoxy-D-ribulos-1-ylimino)methylamino]-1-(5-phospho-beta-D-ribosyl)imidazole-4-carboxamide [RHEA:15469]
Step 5 of 9: imidazole glycerol-phosphate synthase (EC 4.3.2.10). Genes: hisF (BJEO58_00533, A0A2H1L204)
  5-[(5-phospho-1-deoxy-D-ribulos-1-ylimino)methylamino]-1-(5-phospho-beta-D-ribosyl)imidazole-4-carboxamide + L-glutamine = D-erythro-1-(imidazol-4-yl)glycerol 3-phosphate + 5-amino-1-(5-phospho-beta-D-ribosyl)imidazole-4-carboxamide + L-glutamate + H(+) [RHEA:24793]
Step 5 of 9: imidazole glycerol-phosphate synthase (EC 4.3.2.10); glutaminase (EC 3.5.1.2). Genes: hisH (BJEO58_00935, A0A2H1L3I3)
  5-[(5-phospho-1-deoxy-D-ribulos-1-ylimino)methylamino]-1-(5-phospho-beta-D-ribosyl)imidazole-4-carboxamide + L-glutamine = D-erythro-1-(imidazol-4-yl)glycerol 3-phosphate + 5-amino-1-(5-phospho-beta-D-ribosyl)imidazole-4-carboxamide + L-glutamate + H(+) [RHEA:24793]
  L-glutamine + H2O = L-glutamate + NH4(+) [RHEA:15889]
Step 6 of 9: imidazoleglycerol-phosphate dehydratase (EC 4.2.1.19). Genes: hisB (BJEO58_00933, A0A2H1L387)
  D-erythro-1-(imidazol-4-yl)glycerol 3-phosphate = 3-(imidazol-4-yl)-2-oxopropyl phosphate + H2O [RHEA:11040]
Step 7 of 9: histidinol-phosphate transaminase (EC 2.6.1.9). Genes: hisC (BJEO58_00260, A0A2H1L1A7), hisC (BJEO58_00932, A0A2H1L370)
  L-histidinol phosphate + 2-oxoglutarate = 3-(imidazol-4-yl)-2-oxopropyl phosphate + L-glutamate [RHEA:23744]
Step 8 of 9: histidinol-phosphatase (EC 3.1.3.15). Genes: BJEO58_02346 (A0A2H1L8M8)
  L-histidinol phosphate + H2O = L-histidinol + phosphate [RHEA:14465]
Step 9 of 9: histidinol dehydrogenase (EC 1.1.1.23). Genes: BJEO58_02172 (A0A2H1L6N5)
  L-histidinol + 2 NAD(+) + H2O = L-histidine + 2 NADH + 3 H(+) [RHEA:20641]
